L-valine biosynthesis in Micromonospora humi

Class: Amino-acid biosynthesis. Proteins placed by automatic annotation (unreviewed entries).

Sub-pathway: L-valine from pyruvate
Step 1 of 4: acetolactate synthase (EC 2.2.1.6). Genes: GA0070213_107224 (A0A1C5IW55), GA0070213_107223 (A0A1C5IWI1)
  2 pyruvate + H(+) = (2S)-2-acetolactate + CO2 [RHEA:25249]
Step 2 of 4: ketol-acid reductoisomerase (NADP(+)) (EC 1.1.1.86); ketol-acid reductoisomerase [NAD(P)(+)] (EC 1.1.1.383). Genes: ilvC (GA0070213_107225, A0A1C5IW30)
  (2R)-2,3-dihydroxy-3-methylbutanoate + NADP(+) = (2S)-2-acetolactate + NADPH + H(+) [RHEA:22068]
  (2R,3R)-2,3-dihydroxy-3-methylpentanoate + NADP(+) = (S)-2-ethyl-2-hydroxy-3-oxobutanoate + NADPH + H(+) [RHEA:13493]
Step 3 of 4: dihydroxy-acid dehydratase (EC 4.2.1.9). Genes: ilvD (GA0070213_107221, A0A1C5IXL5)
  (2R,3R)-2,3-dihydroxy-3-methylpentanoate = (S)-3-methyl-2-oxopentanoate + H2O [RHEA:27694]
  (2R)-2,3-dihydroxy-3-methylbutanoate = 3-methyl-2-oxobutanoate + H2O [RHEA:24809]
Step 4 of 4: branched-chain-amino-acid transaminase (EC 2.6.1.42). Genes: GA0070213_107231 (A0A1C5IWA7)
  L-isoleucine + 2-oxoglutarate = (S)-3-methyl-2-oxopentanoate + L-glutamate [RHEA:24801]
  L-leucine + 2-oxoglutarate = 4-methyl-2-oxopentanoate + L-glutamate [RHEA:18321]
  L-valine + 2-oxoglutarate = 3-methyl-2-oxobutanoate + L-glutamate [RHEA:24813]
